Organism: Gallaecimonas xiamenensis 3-C-1. Proteins placed by automatic annotation (unreviewed entries).

Sub-pathway: 2-oxobutanoate from L-threonine
Step 1 of 1: threonine ammonia-lyase (EC 4.3.1.19). Genes: ilvA (B3C1_00870, K2JRE2)
  L-threonine = 2-oxobutanoate + NH4(+) [RHEA:22108]

Sub-pathway: L-isoleucine from 2-oxobutanoate
Step 1 of 4: acetolactate synthase (EC 2.2.1.6). Genes: B3C1_00850 (K2K4S4)
  2 pyruvate + H(+) = (2S)-2-acetolactate + CO2 [RHEA:25249]
Step 2 of 4: ketol-acid reductoisomerase (NADP(+)) (EC 1.1.1.86); ketol-acid reductoisomerase [NAD(P)(+)] (EC 1.1.1.383). Genes: B3C1_00875 (K2K4T1)
  (2R)-2,3-dihydroxy-3-methylbutanoate + NADP(+) = (2S)-2-acetolactate + NADPH + H(+) [RHEA:22068]
Step 3 of 4: dihydroxy-acid dehydratase (EC 4.2.1.9). Genes: ilvD (B3C1_00865, K2JTY3)
  (2R,3R)-2,3-dihydroxy-3-methylpentanoate = (S)-3-methyl-2-oxopentanoate + H2O [RHEA:27694]
  (2R)-2,3-dihydroxy-3-methylbutanoate = 3-methyl-2-oxobutanoate + H2O [RHEA:24809]
Step 4 of 4: branched-chain-amino-acid transaminase (EC 2.6.1.42). Genes: ilvE (B3C1_00860, K2J4K4), B3C1_08978 (K2JU61)
  L-valine + 2-oxoglutarate = 3-methyl-2-oxobutanoate + L-glutamate [RHEA:24813]
  L-isoleucine + 2-oxoglutarate = (S)-3-methyl-2-oxopentanoate + L-glutamate [RHEA:24801]
  L-leucine + 2-oxoglutarate = 4-methyl-2-oxopentanoate + L-glutamate [RHEA:18321]

Pathway: L-isoleucine biosynthesis (amino-acid biosynthesis) in Gallaecimonas xiamenensis 3-C-1.
